# Oxidative phosphorylation - Actinomadura sp. WMMB 499
KEGG pathway actw00190
Organism: Actinomadura sp. WMMB 499 (Prokaryotes > Bacteria > Actinomycetota > Actinomadura)
Derived from the reference map by orthology, which does not show that the pathway is active here.
Class: Metabolism > Energy metabolism

## Reactions
* Succinate + Quinone => Fumarate + Hydroquinone. Quinone + Succinate <=> Hydroquinone + Fumarate (R02164, EC 1.3.5.1). Catalysed by succinate dehydrogenase flavoprotein subunit: F7P10_30775, F7P10_30800; succinate dehydrogenase iron-sulfur subunit: F7P10_30780, F7P10_30795; succinate dehydrogenase cytochrome b subunit: F7P10_30805.
* Ubiquinone + NADH + H+ => Ubiquinol + NAD+. Ubiquinone + NADH + H+ + 4 H+ <=> Ubiquinol + NAD+ + 4 H+ (R11945, EC 7.1.1.2). Catalysed by NADH-quinone oxidoreductase subunit A: F7P10_24375, F7P10_24620, F7P10_33515; NADH-quinone oxidoreductase subunit C: F7P10_24385, F7P10_24630; NADH-quinone oxidoreductase subunit D: F7P10_16775, F7P10_24390; NADH-quinone oxidoreductase subunit E: nuoE (F7P10_24395); NADH-quinone oxidoreductase subunit F: nuoF (F7P10_24400); NADH-quinone oxidoreductase subunit G: F7P10_24405; NADH-quinone oxidoreductase subunit H: nuoH (F7P10_24410), F7P10_24635, F7P10_33525; NADH-quinone oxidoreductase subunit I: nuoI (F7P10_24415), F7P10_24645; NADH-quinone oxidoreductase subunit J: F7P10_24420, F7P10_24650, F7P10_33530; NADH-quinone oxidoreductase subunit K: nuoK (F7P10_24425), nuoK (F7P10_24655); NADH-quinone oxidoreductase subunit L: nuoL (F7P10_24430), F7P10_24660, F7P10_33540; NADH-quinone oxidoreductase subunit M: F7P10_24435, F7P10_24665, F7P10_33545; NADH-quinone oxidoreductase subunit N: F7P10_24670, F7P10_33550; NAD(P)H-quinone oxidoreductase subunit 4L: nuoK (F7P10_33535).

## Other genes on the map
* F7P10_20335: cytochrome ubiquinol oxidase subunit I [K00425; EC 7.1.1.7]
* cydB (F7P10_20340): cytochrome d ubiquinol oxidase subunit II [K00426; EC 7.1.1.7]
* F7P10_22750: RNA degradosome polyphosphate kinase [K00937; EC 2.7.4.1]
* F7P10_16835: inorganic diphosphatase [K01507; EC 3.6.1.1]
* F7P10_37990: inorganic diphosphatase [K01507; EC 3.6.1.1]
* atpB (F7P10_27150): F-type H+-transporting ATPase subunit a [K02108]
* atpE (F7P10_27155): F-type H+-transporting ATPase subunit c [K02110]
* F7P10_27170: F0F1 ATP synthase subunit alpha [K02111; EC 7.1.2.2, 7.2.2.1]
* atpD (F7P10_27180): F0F1 ATP synthase subunit beta [K02112; EC 7.1.2.2, 7.2.2.1]
* F7P10_27185: F0F1 ATP synthase subunit epsilon [K02114]
* F7P10_01195: protoheme IX farnesyltransferase [K02257; EC 2.5.1.141]
* F7P10_01185: heme A synthase [K02259; EC 1.17.99.9]
* ctaD (F7P10_17365): cytochrome c oxidase subunit I [K02274; EC 7.1.1.9]
* ctaD (F7P10_36270): cytochrome c oxidase subunit I [K02274; EC 7.1.1.9]
* coxB (F7P10_36265): cytochrome c oxidase subunit II [K02275; EC 7.1.1.9]
* F7P10_36335: heme-copper oxidase subunit III [K02276; EC 7.1.1.9]
* F7P10_05085: oxidoreductase [K03885; EC 1.6.5.9]
* F7P10_06755: NAD(P)/FAD-dependent oxidoreductase [K03885; EC 1.6.5.9]
* F7P10_15870: oxidoreductase [K03885; EC 1.6.5.9]
* F7P10_26885: oxidoreductase [K03885; EC 1.6.5.9]
* F7P10_30060: NAD(P)/FAD-dependent oxidoreductase [K03885; EC 1.6.5.9]
* F7P10_36340: c-type cytochrome [K03889; EC 7.1.1.8]
* F7P10_36345: Rieske (2Fe-2S) protein [K03890; EC 7.1.1.8]
* F7P10_16395: cytochrome bc complex cytochrome b subunit [K03891; EC 7.1.1.8]
* F7P10_36350: ubiquinol-cytochrome c reductase cytochrome b subunit [K03891; EC 7.1.1.8]
* F7P10_37745: ubiquinol-cytochrome c reductase cytochrome b subunit [K03891; EC 7.1.1.8]
* ppk2 (F7P10_14975): polyphosphate kinase 2 [K22468; EC 2.7.4.34]
* F7P10_36275: cytochrome c oxidase subunit 4 [K27109; EC 7.1.1.9]

## Modules complete in this genome
* Cytochrome bc1 complex respiratory unit (M00151)
* Cytochrome c oxidase, prokaryotes (M00155)
* F-type ATPase, prokaryotes and chloroplasts (M00157)
